# ONIVA03G34200 targets (part 2 of 6)

Organism: Oryza nivara
Source: PlantRegMap
Method: promoter scan with the factor's binding motif, no further support

Genes with the motif in their promoter, continued:
ONIVA02G00440 ONIVA02G00490 ONIVA02G00540 ONIVA02G00580 ONIVA02G00600 ONIVA02G00610 ONIVA02G00680 ONIVA02G00760 ONIVA02G00840 ONIVA02G00970 ONIVA02G01000 ONIVA02G01010 ONIVA02G01020 ONIVA02G01030 ONIVA02G01050 ONIVA02G01110 ONIVA02G01130 ONIVA02G01140 ONIVA02G01150 ONIVA02G01200 ONIVA02G01220 ONIVA02G01230 ONIVA02G01340 ONIVA02G01450 ONIVA02G01460
ONIVA02G01480 ONIVA02G01490 ONIVA02G01520 ONIVA02G01610 ONIVA02G01620 ONIVA02G01630 ONIVA02G01640 ONIVA02G01650 ONIVA02G01670 ONIVA02G01680 ONIVA02G01710 ONIVA02G01740 ONIVA02G01820 ONIVA02G01830 ONIVA02G01870 ONIVA02G01920 ONIVA02G01930 ONIVA02G02020 ONIVA02G02120 ONIVA02G02140 ONIVA02G02170 ONIVA02G02180 ONIVA02G02240 ONIVA02G02270 ONIVA02G02280
ONIVA02G02290 ONIVA02G02300 ONIVA02G02320 ONIVA02G02400 ONIVA02G02430 ONIVA02G02470 ONIVA02G02490 ONIVA02G02510 ONIVA02G02560 ONIVA02G02570 ONIVA02G02580 ONIVA02G02630 ONIVA02G02670 ONIVA02G02690 ONIVA02G02720 ONIVA02G02730 ONIVA02G02740 ONIVA02G02750 ONIVA02G02770 ONIVA02G02790 ONIVA02G02840 ONIVA02G02850 ONIVA02G02880 ONIVA02G02890 ONIVA02G02900
ONIVA02G02950 ONIVA02G03000 ONIVA02G03020 ONIVA02G03080 ONIVA02G03130 ONIVA02G03140 ONIVA02G03160 ONIVA02G03170 ONIVA02G03210 ONIVA02G03220 ONIVA02G03270 ONIVA02G03280 ONIVA02G03290 ONIVA02G03310 ONIVA02G03320 ONIVA02G03340 ONIVA02G03390 ONIVA02G03430 ONIVA02G03570 ONIVA02G03580 ONIVA02G03590 ONIVA02G03630 ONIVA02G03650 ONIVA02G03700 ONIVA02G03710
ONIVA02G03770 ONIVA02G03790 ONIVA02G03830 ONIVA02G03850 ONIVA02G03860 ONIVA02G03870 ONIVA02G03890 ONIVA02G03930 ONIVA02G04000 ONIVA02G04020 ONIVA02G04070 ONIVA02G04170 ONIVA02G04240 ONIVA02G04250 ONIVA02G04260 ONIVA02G04310 ONIVA02G04390 ONIVA02G04410 ONIVA02G04420 ONIVA02G04430 ONIVA02G04440 ONIVA02G04510 ONIVA02G04520 ONIVA02G04550 ONIVA02G04560
ONIVA02G04570 ONIVA02G04600 ONIVA02G04610 ONIVA02G04620 ONIVA02G04670 ONIVA02G04680 ONIVA02G04740 ONIVA02G04830 ONIVA02G04840 ONIVA02G04960 ONIVA02G04980 ONIVA02G04990 ONIVA02G05050 ONIVA02G05060 ONIVA02G05070 ONIVA02G05100 ONIVA02G05110 ONIVA02G05120 ONIVA02G05140 ONIVA02G05150 ONIVA02G05160 ONIVA02G05290 ONIVA02G05350 ONIVA02G05380 ONIVA02G05420
ONIVA02G05440 ONIVA02G05510 ONIVA02G05590 ONIVA02G05610 ONIVA02G05620 ONIVA02G05640 ONIVA02G05680 ONIVA02G05710 ONIVA02G05770 ONIVA02G05830 ONIVA02G05860 ONIVA02G05890 ONIVA02G05930 ONIVA02G05940 ONIVA02G05950 ONIVA02G05960 ONIVA02G06000 ONIVA02G06040 ONIVA02G06070 ONIVA02G06090 ONIVA02G06120 ONIVA02G06130 ONIVA02G06170 ONIVA02G06190 ONIVA02G06200
ONIVA02G06210 ONIVA02G06230 ONIVA02G06260 ONIVA02G06270 ONIVA02G06350 ONIVA02G06360 ONIVA02G06370 ONIVA02G06430 ONIVA02G06450 ONIVA02G06460 ONIVA02G06490 ONIVA02G06530 ONIVA02G06550 ONIVA02G06560 ONIVA02G06580 ONIVA02G06600 ONIVA02G06630 ONIVA02G06640 ONIVA02G06650 ONIVA02G06660 ONIVA02G06670 ONIVA02G06690 ONIVA02G06710 ONIVA02G06720 ONIVA02G06730
ONIVA02G06760 ONIVA02G06840 ONIVA02G06880 ONIVA02G06930 ONIVA02G07030 ONIVA02G07060 ONIVA02G07070 ONIVA02G07100 ONIVA02G07110 ONIVA02G07160 ONIVA02G07170 ONIVA02G07190 ONIVA02G07200 ONIVA02G07210 ONIVA02G07220 ONIVA02G07230 ONIVA02G07250 ONIVA02G07260 ONIVA02G07270 ONIVA02G07300 ONIVA02G07330 ONIVA02G07340 ONIVA02G07350 ONIVA02G07360 ONIVA02G07390
ONIVA02G07410 ONIVA02G07430 ONIVA02G07450 ONIVA02G07470 ONIVA02G07540 ONIVA02G07560 ONIVA02G07570 ONIVA02G07630 ONIVA02G07700 ONIVA02G07710 ONIVA02G07730 ONIVA02G07830 ONIVA02G07840 ONIVA02G07850 ONIVA02G07950 ONIVA02G07960 ONIVA02G08020 ONIVA02G08050 ONIVA02G08100 ONIVA02G08110 ONIVA02G08170 ONIVA02G08200 ONIVA02G08210 ONIVA02G08270 ONIVA02G08300
ONIVA02G08330 ONIVA02G08340 ONIVA02G08480 ONIVA02G08490 ONIVA02G08500 ONIVA02G08510 ONIVA02G08610 ONIVA02G08630 ONIVA02G08640 ONIVA02G08650 ONIVA02G08660 ONIVA02G08670 ONIVA02G08710 ONIVA02G08760 ONIVA02G08770 ONIVA02G08780 ONIVA02G08790 ONIVA02G08800 ONIVA02G08810 ONIVA02G08820 ONIVA02G08840 ONIVA02G08850 ONIVA02G08890 ONIVA02G08910 ONIVA02G08960
ONIVA02G08990 ONIVA02G09030 ONIVA02G09100 ONIVA02G09130 ONIVA02G09140 ONIVA02G09150 ONIVA02G09160 ONIVA02G09170 ONIVA02G09190 ONIVA02G09210 ONIVA02G09230 ONIVA02G09240 ONIVA02G09270 ONIVA02G09330 ONIVA02G09370 ONIVA02G09380 ONIVA02G09390 ONIVA02G09400 ONIVA02G09420 ONIVA02G09450 ONIVA02G09490 ONIVA02G09550 ONIVA02G09560 ONIVA02G09570 ONIVA02G09600
ONIVA02G09620 ONIVA02G09650 ONIVA02G09680 ONIVA02G09690 ONIVA02G09820 ONIVA02G09870 ONIVA02G09880 ONIVA02G09890 ONIVA02G10020 ONIVA02G10040 ONIVA02G10060 ONIVA02G10100 ONIVA02G10120 ONIVA02G10150 ONIVA02G10160 ONIVA02G10170 ONIVA02G10330 ONIVA02G10340 ONIVA02G10400 ONIVA02G10410 ONIVA02G10430 ONIVA02G10440 ONIVA02G10470 ONIVA02G10480 ONIVA02G10520
ONIVA02G10530 ONIVA02G10540 ONIVA02G10590 ONIVA02G10600 ONIVA02G10640 ONIVA02G10650 ONIVA02G10710 ONIVA02G10800 ONIVA02G10810 ONIVA02G10920 ONIVA02G10940 ONIVA02G10950 ONIVA02G10960 ONIVA02G10990 ONIVA02G11000 ONIVA02G11020 ONIVA02G11030 ONIVA02G11040 ONIVA02G11050 ONIVA02G11060 ONIVA02G11100 ONIVA02G11120 ONIVA02G11130 ONIVA02G11250 ONIVA02G11270
ONIVA02G11310 ONIVA02G11380 ONIVA02G11410 ONIVA02G11460 ONIVA02G11470 ONIVA02G11480 ONIVA02G11540 ONIVA02G11590 ONIVA02G11610 ONIVA02G11630 ONIVA02G11670 ONIVA02G11680 ONIVA02G11690 ONIVA02G11700 ONIVA02G11710 ONIVA02G11760 ONIVA02G11780 ONIVA02G11880 ONIVA02G11890 ONIVA02G11910 ONIVA02G11920 ONIVA02G11930 ONIVA02G11940 ONIVA02G11950 ONIVA02G11990
ONIVA02G12020 ONIVA02G12070 ONIVA02G12090 ONIVA02G12120 ONIVA02G12160 ONIVA02G12230 ONIVA02G12250 ONIVA02G12280 ONIVA02G12290 ONIVA02G12300 ONIVA02G12320 ONIVA02G12370 ONIVA02G12390 ONIVA02G12440 ONIVA02G12460 ONIVA02G12480 ONIVA02G12500 ONIVA02G12540 ONIVA02G12570 ONIVA02G12590 ONIVA02G12620 ONIVA02G12650 ONIVA02G12670 ONIVA02G12680 ONIVA02G12690
ONIVA02G12760 ONIVA02G12790 ONIVA02G12810 ONIVA02G12830 ONIVA02G12840 ONIVA02G12860 ONIVA02G12870 ONIVA02G12880 ONIVA02G12900 ONIVA02G12920 ONIVA02G13040 ONIVA02G13060 ONIVA02G13070 ONIVA02G13080 ONIVA02G13110 ONIVA02G13210 ONIVA02G13220 ONIVA02G13240 ONIVA02G13260 ONIVA02G13320 ONIVA02G13340 ONIVA02G13350 ONIVA02G13360 ONIVA02G13390 ONIVA02G13410
ONIVA02G13500 ONIVA02G13510 ONIVA02G13550 ONIVA02G13600 ONIVA02G13610 ONIVA02G13620 ONIVA02G13660 ONIVA02G13670 ONIVA02G13700 ONIVA02G13790 ONIVA02G13800 ONIVA02G13810 ONIVA02G13820 ONIVA02G13910 ONIVA02G13920 ONIVA02G13960 ONIVA02G13980 ONIVA02G13990 ONIVA02G14000 ONIVA02G14010 ONIVA02G14030 ONIVA02G14040 ONIVA02G14080 ONIVA02G14120 ONIVA02G14150
ONIVA02G14160 ONIVA02G14180 ONIVA02G14210 ONIVA02G14330 ONIVA02G14440 ONIVA02G14450 ONIVA02G14480 ONIVA02G14510 ONIVA02G14540 ONIVA02G14560 ONIVA02G14570 ONIVA02G14580 ONIVA02G14630 ONIVA02G14720 ONIVA02G14750 ONIVA02G14780 ONIVA02G14800 ONIVA02G14840 ONIVA02G14880 ONIVA02G14890 ONIVA02G14910 ONIVA02G14920 ONIVA02G15000 ONIVA02G15070 ONIVA02G15120
ONIVA02G15130 ONIVA02G15150 ONIVA02G15160 ONIVA02G15190 ONIVA02G15200 ONIVA02G15210 ONIVA02G15230 ONIVA02G15280 ONIVA02G15290 ONIVA02G15310 ONIVA02G15340 ONIVA02G15410 ONIVA02G15430 ONIVA02G15440 ONIVA02G15470 ONIVA02G15480 ONIVA02G15540 ONIVA02G15550 ONIVA02G15600 ONIVA02G15610 ONIVA02G15630 ONIVA02G15730 ONIVA02G15750 ONIVA02G15800 ONIVA02G15880
ONIVA02G15970 ONIVA02G16030 ONIVA02G16110 ONIVA02G16120 ONIVA02G16260 ONIVA02G16290 ONIVA02G16330 ONIVA02G16340 ONIVA02G16350 ONIVA02G16410 ONIVA02G16460 ONIVA02G16470 ONIVA02G16480 ONIVA02G16500 ONIVA02G16570 ONIVA02G16580 ONIVA02G16590 ONIVA02G16670 ONIVA02G16680 ONIVA02G16720 ONIVA02G16750 ONIVA02G16770 ONIVA02G16800 ONIVA02G16840 ONIVA02G16890
ONIVA02G17070 ONIVA02G17080 ONIVA02G17100 ONIVA02G17110 ONIVA02G17140 ONIVA02G17160 ONIVA02G17260 ONIVA02G17310 ONIVA02G17380 ONIVA02G17390 ONIVA02G17420 ONIVA02G17430 ONIVA02G17460 ONIVA02G17480 ONIVA02G17530 ONIVA02G17550 ONIVA02G17560 ONIVA02G17570 ONIVA02G17610 ONIVA02G17640 ONIVA02G17650 ONIVA02G17660 ONIVA02G17670 ONIVA02G17700 ONIVA02G17720
ONIVA02G17730 ONIVA02G17790 ONIVA02G17800 ONIVA02G17830 ONIVA02G17860 ONIVA02G17870 ONIVA02G17880 ONIVA02G17890 ONIVA02G17900 ONIVA02G17980 ONIVA02G17990 ONIVA02G18000 ONIVA02G18060 ONIVA02G18070 ONIVA02G18100 ONIVA02G18170 ONIVA02G18230 ONIVA02G18240 ONIVA02G18260 ONIVA02G18340 ONIVA02G18350 ONIVA02G18360 ONIVA02G18390 ONIVA02G18430 ONIVA02G18530
ONIVA02G18570 ONIVA02G18580 ONIVA02G18600 ONIVA02G18610 ONIVA02G18630 ONIVA02G18650 ONIVA02G18680 ONIVA02G18690 ONIVA02G18700 ONIVA02G18760 ONIVA02G18780 ONIVA02G18810 ONIVA02G18820 ONIVA02G18830 ONIVA02G18940 ONIVA02G18950 ONIVA02G18960 ONIVA02G19020 ONIVA02G19070 ONIVA02G19110 ONIVA02G19230 ONIVA02G19240 ONIVA02G19250 ONIVA02G19260 ONIVA02G19270
ONIVA02G19300 ONIVA02G19320 ONIVA02G19350 ONIVA02G19360 ONIVA02G19370 ONIVA02G19400 ONIVA02G19440 ONIVA02G19450 ONIVA02G19460 ONIVA02G19480 ONIVA02G19500 ONIVA02G19550 ONIVA02G19600 ONIVA02G19660 ONIVA02G19710 ONIVA02G19740 ONIVA02G19790 ONIVA02G19850 ONIVA02G19870 ONIVA02G19920 ONIVA02G19960 ONIVA02G19980 ONIVA02G20020 ONIVA02G20060 ONIVA02G20070
ONIVA02G20080 ONIVA02G20110 ONIVA02G20160 ONIVA02G20180 ONIVA02G20250 ONIVA02G20270 ONIVA02G20310 ONIVA02G20320 ONIVA02G20330 ONIVA02G20390 ONIVA02G20420 ONIVA02G20430 ONIVA02G20460 ONIVA02G20470 ONIVA02G20500 ONIVA02G20600 ONIVA02G20670 ONIVA02G20680 ONIVA02G20690 ONIVA02G20700 ONIVA02G20720 ONIVA02G20730 ONIVA02G20800 ONIVA02G20810 ONIVA02G20820
ONIVA02G20830 ONIVA02G20900 ONIVA02G20910 ONIVA02G20920 ONIVA02G20950 ONIVA02G21000 ONIVA02G21010 ONIVA02G21020 ONIVA02G21060 ONIVA02G21100 ONIVA02G21110 ONIVA02G21120 ONIVA02G21220 ONIVA02G21230 ONIVA02G21240 ONIVA02G21250 ONIVA02G21300 ONIVA02G21330 ONIVA02G21380 ONIVA02G21400 ONIVA02G21420 ONIVA02G21450 ONIVA02G21460 ONIVA02G21480 ONIVA02G21490
ONIVA02G21500 ONIVA02G21550 ONIVA02G21560 ONIVA02G21580 ONIVA02G21590 ONIVA02G21630 ONIVA02G21680 ONIVA02G21690 ONIVA02G21820 ONIVA02G21960 ONIVA02G22000 ONIVA02G22010 ONIVA02G22060 ONIVA02G22070 ONIVA02G22100 ONIVA02G22140 ONIVA02G22150 ONIVA02G22220 ONIVA02G22230 ONIVA02G22260 ONIVA02G22280 ONIVA02G22300 ONIVA02G22330 ONIVA02G22350 ONIVA02G22370
ONIVA02G22390 ONIVA02G22400 ONIVA02G22410 ONIVA02G22480 ONIVA02G22490 ONIVA02G22520 ONIVA02G22530 ONIVA02G22540 ONIVA02G22550 ONIVA02G22570 ONIVA02G22590 ONIVA02G22610 ONIVA02G22630 ONIVA02G22640 ONIVA02G22650 ONIVA02G22660 ONIVA02G22760 ONIVA02G22770 ONIVA02G22780 ONIVA02G22790 ONIVA02G22800 ONIVA02G22850 ONIVA02G22860 ONIVA02G22870 ONIVA02G22900
ONIVA02G22910 ONIVA02G22980 ONIVA02G23000 ONIVA02G23020 ONIVA02G23030 ONIVA02G23050 ONIVA02G23100 ONIVA02G23110 ONIVA02G23120 ONIVA02G23170 ONIVA02G23180 ONIVA02G23200 ONIVA02G23210 ONIVA02G23220 ONIVA02G23240 ONIVA02G23280 ONIVA02G23390 ONIVA02G23560 ONIVA02G23570 ONIVA02G23590 ONIVA02G23630 ONIVA02G23670 ONIVA02G23680 ONIVA02G23690 ONIVA02G23810
ONIVA02G23870 ONIVA02G23880 ONIVA02G23920 ONIVA02G23930 ONIVA02G23940 ONIVA02G24000 ONIVA02G24030 ONIVA02G24040 ONIVA02G24080 ONIVA02G24100 ONIVA02G24110 ONIVA02G24130 ONIVA02G24150 ONIVA02G24160 ONIVA02G24170 ONIVA02G24220 ONIVA02G24250 ONIVA02G24260 ONIVA02G24290 ONIVA02G24330 ONIVA02G24340 ONIVA02G24370 ONIVA02G24410 ONIVA02G24460 ONIVA02G24470
ONIVA02G24520 ONIVA02G24530 ONIVA02G24540 ONIVA02G24550 ONIVA02G24640 ONIVA02G24670 ONIVA02G24680 ONIVA02G24720 ONIVA02G24760 ONIVA02G24790 ONIVA02G24870 ONIVA02G24930 ONIVA02G24950 ONIVA02G25010 ONIVA02G25020 ONIVA02G25040 ONIVA02G25090 ONIVA02G25100 ONIVA02G25140 ONIVA02G25170 ONIVA02G25200 ONIVA02G25210 ONIVA02G25220 ONIVA02G25230 ONIVA02G25280
ONIVA02G25330 ONIVA02G25340 ONIVA02G25370 ONIVA02G25390 ONIVA02G25440 ONIVA02G25450 ONIVA02G25520 ONIVA02G25560 ONIVA02G25570 ONIVA02G25650 ONIVA02G25700 ONIVA02G25710 ONIVA02G25740 ONIVA02G25760 ONIVA02G25780 ONIVA02G25790 ONIVA02G25800 ONIVA02G25810 ONIVA02G25820 ONIVA02G25830 ONIVA02G25840 ONIVA02G25900 ONIVA02G25910 ONIVA02G25940 ONIVA02G25950
ONIVA02G25960 ONIVA02G25980 ONIVA02G26000 ONIVA02G26020 ONIVA02G26040 ONIVA02G26100 ONIVA02G26110 ONIVA02G26190 ONIVA02G26200 ONIVA02G26230 ONIVA02G26240 ONIVA02G26270 ONIVA02G26330 ONIVA02G26340 ONIVA02G26360 ONIVA02G26370 ONIVA02G26400 ONIVA02G26470 ONIVA02G26530 ONIVA02G26550 ONIVA02G26560 ONIVA02G26570 ONIVA02G26600 ONIVA02G26620 ONIVA02G26630
ONIVA02G26650 ONIVA02G26660 ONIVA02G26670 ONIVA02G26680 ONIVA02G26690 ONIVA02G26720 ONIVA02G26770 ONIVA02G26790 ONIVA02G26810 ONIVA02G26820 ONIVA02G26890 ONIVA02G26920 ONIVA02G26950 ONIVA02G26960 ONIVA02G27010 ONIVA02G27020 ONIVA02G27030 ONIVA02G27070 ONIVA02G27180 ONIVA02G27200 ONIVA02G27210 ONIVA02G27230 ONIVA02G27300 ONIVA02G27470 ONIVA02G27490
ONIVA02G27510 ONIVA02G27570 ONIVA02G27580 ONIVA02G27600 ONIVA02G27650 ONIVA02G27660 ONIVA02G27680 ONIVA02G27710 ONIVA02G27720 ONIVA02G27750 ONIVA02G27820 ONIVA02G27830 ONIVA02G27840 ONIVA02G27880 ONIVA02G27900 ONIVA02G27910 ONIVA02G27990 ONIVA02G28000 ONIVA02G28050 ONIVA02G28090 ONIVA02G28120 ONIVA02G28130 ONIVA02G28170 ONIVA02G28220 ONIVA02G28240
ONIVA02G28250 ONIVA02G28330 ONIVA02G28370 ONIVA02G28380 ONIVA02G28410 ONIVA02G28420 ONIVA02G28460 ONIVA02G28500 ONIVA02G28530 ONIVA02G28540 ONIVA02G28560 ONIVA02G28570 ONIVA02G28580 ONIVA02G28620 ONIVA02G28640 ONIVA02G28670 ONIVA02G28680 ONIVA02G28690 ONIVA02G28770 ONIVA02G28790 ONIVA02G28800 ONIVA02G28810 ONIVA02G28820 ONIVA02G28840 ONIVA02G28870
ONIVA02G28880 ONIVA02G28900 ONIVA02G28960 ONIVA02G29010 ONIVA02G29030 ONIVA02G29070 ONIVA02G29170 ONIVA02G29220 ONIVA02G29280 ONIVA02G29330 ONIVA02G29380 ONIVA02G29390 ONIVA02G29400 ONIVA02G29460 ONIVA02G29500 ONIVA02G29520 ONIVA02G29560 ONIVA02G29570 ONIVA02G29610 ONIVA02G29640 ONIVA02G29650 ONIVA02G29790 ONIVA02G29800 ONIVA02G29830 ONIVA02G29840
ONIVA02G29850 ONIVA02G29890 ONIVA02G29950 ONIVA02G29970 ONIVA02G30000 ONIVA02G30020 ONIVA02G30040 ONIVA02G30120 ONIVA02G30180 ONIVA02G30200 ONIVA02G30240 ONIVA02G30270 ONIVA02G30320 ONIVA02G30330 ONIVA02G30350 ONIVA02G30370 ONIVA02G30460 ONIVA02G30480 ONIVA02G30500 ONIVA02G30520 ONIVA02G30530 ONIVA02G30560 ONIVA02G30600 ONIVA02G30610 ONIVA02G30620
ONIVA02G30650 ONIVA02G30680 ONIVA02G30690 ONIVA02G30770 ONIVA02G30780 ONIVA02G30830 ONIVA02G30860 ONIVA02G30870 ONIVA02G30930 ONIVA02G30980 ONIVA02G30990 ONIVA02G31020 ONIVA02G31050 ONIVA02G31080 ONIVA02G31110 ONIVA02G31130 ONIVA02G31180 ONIVA02G31190 ONIVA02G31200 ONIVA02G31230 ONIVA02G31250 ONIVA02G31260 ONIVA02G31270 ONIVA02G31280 ONIVA02G31340
ONIVA02G31360 ONIVA02G31420 ONIVA02G31430 ONIVA02G31460 ONIVA02G31470 ONIVA02G31480 ONIVA02G31490 ONIVA02G31520 ONIVA02G31530 ONIVA02G31550 ONIVA02G31640 ONIVA02G31670 ONIVA02G31700 ONIVA02G31710 ONIVA02G31720 ONIVA02G31800 ONIVA02G31850 ONIVA02G31870 ONIVA02G31890 ONIVA02G31900 ONIVA02G31920 ONIVA02G31930 ONIVA02G31950 ONIVA02G31960 ONIVA02G32030
ONIVA02G32080 ONIVA02G32090 ONIVA02G32100 ONIVA02G32140 ONIVA02G32260 ONIVA02G32280 ONIVA02G32290 ONIVA02G32300 ONIVA02G32320 ONIVA02G32330 ONIVA02G32340 ONIVA02G32410 ONIVA02G32420 ONIVA02G32430 ONIVA02G32470 ONIVA02G32510 ONIVA02G32540 ONIVA02G32560 ONIVA02G32590 ONIVA02G32620 ONIVA02G32640 ONIVA02G32650 ONIVA02G32670 ONIVA02G32690 ONIVA02G32710
ONIVA02G32720 ONIVA02G32730 ONIVA02G32740 ONIVA02G32780 ONIVA02G32800 ONIVA02G32810 ONIVA02G32840 ONIVA02G32940 ONIVA02G32980 ONIVA02G33040 ONIVA02G33060 ONIVA02G33070 ONIVA02G33100 ONIVA02G33110 ONIVA02G33140 ONIVA02G33190 ONIVA02G33200 ONIVA02G33240 ONIVA02G33250 ONIVA02G33260 ONIVA02G33300 ONIVA02G33320 ONIVA02G33350 ONIVA02G33380 ONIVA02G33410
ONIVA02G33430 ONIVA02G33450 ONIVA02G33490 ONIVA02G33500 ONIVA02G33510 ONIVA02G33540 ONIVA02G33570 ONIVA02G33580 ONIVA02G33590 ONIVA02G33600 ONIVA02G33640 ONIVA02G33650 ONIVA02G33700 ONIVA02G33710 ONIVA02G33750 ONIVA02G33760 ONIVA02G33770 ONIVA02G33780 ONIVA02G33800 ONIVA02G33810 ONIVA02G33880 ONIVA02G33930 ONIVA02G34010 ONIVA02G34060 ONIVA02G34090
ONIVA02G34100 ONIVA02G34130 ONIVA02G34170 ONIVA02G34190 ONIVA02G34200 ONIVA02G34210 ONIVA02G34300 ONIVA02G34320 ONIVA02G34410 ONIVA02G34420 ONIVA02G34440 ONIVA02G34450 ONIVA02G34500 ONIVA02G34510 ONIVA02G34520 ONIVA02G34540 ONIVA02G34630 ONIVA02G34670 ONIVA02G34710 ONIVA02G34780 ONIVA02G34790 ONIVA02G34860 ONIVA02G34870 ONIVA02G34880 ONIVA02G34900
ONIVA02G34910 ONIVA02G34980 ONIVA02G34990 ONIVA02G35000 ONIVA02G35030 ONIVA02G35060 ONIVA02G35070 ONIVA02G35080 ONIVA02G35090 ONIVA02G35100 ONIVA02G35160 ONIVA02G35230 ONIVA02G35250 ONIVA02G35260 ONIVA02G35280 ONIVA02G35310 ONIVA02G35320 ONIVA02G35330 ONIVA02G35370 ONIVA02G35470 ONIVA02G35490 ONIVA02G35510 ONIVA02G35530 ONIVA02G35550 ONIVA02G35570
ONIVA02G35590 ONIVA02G35610 ONIVA02G35660 ONIVA02G35670 ONIVA02G35730 ONIVA02G35740 ONIVA02G35810 ONIVA02G35850 ONIVA02G35880 ONIVA02G35900 ONIVA02G35930 ONIVA02G35970 ONIVA02G36000 ONIVA02G36040 ONIVA02G36090 ONIVA02G36120 ONIVA02G36140 ONIVA02G36160 ONIVA02G36180 ONIVA02G36200 ONIVA02G36210 ONIVA02G36230 ONIVA02G36260 ONIVA02G36270 ONIVA02G36280
ONIVA02G36290 ONIVA02G36330 ONIVA02G36340 ONIVA02G36360 ONIVA02G36370 ONIVA02G36390 ONIVA02G36410 ONIVA02G36450 ONIVA02G36480 ONIVA02G36490 ONIVA02G36500 ONIVA02G36580 ONIVA02G36650 ONIVA02G36660 ONIVA02G36670 ONIVA02G36680 ONIVA02G36720 ONIVA02G36730 ONIVA02G36750 ONIVA02G36790 ONIVA02G36810 ONIVA02G36840 ONIVA02G36860 ONIVA02G36880 ONIVA02G36900
ONIVA02G36920 ONIVA02G36950 ONIVA02G36960 ONIVA02G36970 ONIVA02G36990 ONIVA02G37000 ONIVA02G37010 ONIVA02G37020 ONIVA02G37030 ONIVA02G37050 ONIVA02G37060 ONIVA02G37070 ONIVA02G37130 ONIVA02G37290 ONIVA02G37300 ONIVA02G37380 ONIVA02G37390 ONIVA02G37400 ONIVA02G37440 ONIVA02G37460 ONIVA02G37470 ONIVA02G37510 ONIVA02G37520 ONIVA02G37590 ONIVA02G37600
ONIVA02G37640 ONIVA02G37680 ONIVA02G37700 ONIVA02G37730 ONIVA02G37740 ONIVA02G37760 ONIVA02G37770 ONIVA02G37800 ONIVA02G37820 ONIVA02G37840 ONIVA02G37850 ONIVA02G37880 ONIVA02G37940 ONIVA02G37960 ONIVA02G37970 ONIVA02G38020 ONIVA02G38030 ONIVA02G38050 ONIVA02G38060 ONIVA02G38110 ONIVA02G38120 ONIVA02G38140 ONIVA02G38180 ONIVA02G38190 ONIVA02G38260
ONIVA02G38280 ONIVA02G38300 ONIVA02G38320 ONIVA02G38330 ONIVA02G38350 ONIVA02G38360 ONIVA02G38380 ONIVA02G38400 ONIVA02G38440 ONIVA02G38480 ONIVA02G38490 ONIVA02G38510 ONIVA02G38530 ONIVA02G38540 ONIVA02G38550 ONIVA02G38580 ONIVA02G38590 ONIVA02G38600 ONIVA02G38610 ONIVA02G38620 ONIVA02G38630 ONIVA02G38650 ONIVA02G38670 ONIVA02G38680 ONIVA02G38690
ONIVA02G38700 ONIVA02G38730 ONIVA02G38750 ONIVA02G38770 ONIVA02G38780 ONIVA02G38830 ONIVA02G38890 ONIVA02G38910 ONIVA02G38920 ONIVA02G38960 ONIVA02G38970 ONIVA02G38980 ONIVA02G38990 ONIVA02G39000 ONIVA02G39010 ONIVA02G39030 ONIVA02G39040 ONIVA02G39120 ONIVA02G39180 ONIVA02G39200 ONIVA02G39230 ONIVA02G39250 ONIVA02G39280 ONIVA02G39290 ONIVA02G39330
ONIVA02G39340 ONIVA02G39350 ONIVA02G39400 ONIVA02G39460 ONIVA02G39550 ONIVA02G39590 ONIVA02G39600 ONIVA02G39630 ONIVA02G39640 ONIVA02G39650 ONIVA02G39740 ONIVA02G39760 ONIVA02G39860 ONIVA02G39870 ONIVA02G39920 ONIVA02G39930 ONIVA02G40010 ONIVA02G40100 ONIVA02G40190 ONIVA02G40210 ONIVA02G40220 ONIVA02G40230 ONIVA02G40270 ONIVA02G40280 ONIVA02G40300
ONIVA02G40310 ONIVA02G40320 ONIVA02G40340 ONIVA02G40360 ONIVA02G40370 ONIVA02G40420 ONIVA02G40440 ONIVA02G40480 ONIVA02G40520 ONIVA02G40530 ONIVA02G40590 ONIVA02G40650 ONIVA02G40670 ONIVA02G40720 ONIVA02G40730 ONIVA02G40750 ONIVA02G40790 ONIVA02G40810 ONIVA02G40880 ONIVA02G40930 ONIVA02G40940 ONIVA02G40970 ONIVA02G40990 ONIVA02G41020 ONIVA02G41030
ONIVA02G41060 ONIVA02G41070 ONIVA02G41080 ONIVA02G41090 ONIVA02G41100 ONIVA02G41130 ONIVA02G41160 ONIVA02G41190 ONIVA02G41230 ONIVA02G41250 ONIVA02G41260 ONIVA02G41270 ONIVA02G41280 ONIVA02G41330 ONIVA02G41350 ONIVA02G41380 ONIVA03G00010 ONIVA03G00100 ONIVA03G00110 ONIVA03G00120 ONIVA03G00140 ONIVA03G00180 ONIVA03G00230 ONIVA03G00360 ONIVA03G00370
ONIVA03G00390 ONIVA03G00440 ONIVA03G00450 ONIVA03G00490 ONIVA03G00500 ONIVA03G00530 ONIVA03G00600 ONIVA03G00620 ONIVA03G00640 ONIVA03G00660 ONIVA03G00740 ONIVA03G00770 ONIVA03G00780 ONIVA03G00810 ONIVA03G00850 ONIVA03G00910 ONIVA03G00920 ONIVA03G00930 ONIVA03G00940 ONIVA03G00950 ONIVA03G00990 ONIVA03G01010 ONIVA03G01020 ONIVA03G01080 ONIVA03G01090
ONIVA03G01100 ONIVA03G01110 ONIVA03G01150 ONIVA03G01210 ONIVA03G01230 ONIVA03G01270 ONIVA03G01340 ONIVA03G01410 ONIVA03G01420 ONIVA03G01430 ONIVA03G01470 ONIVA03G01490 ONIVA03G01560 ONIVA03G01640 ONIVA03G01760 ONIVA03G01790 ONIVA03G01870 ONIVA03G01900 ONIVA03G01930 ONIVA03G01940 ONIVA03G01950 ONIVA03G01980 ONIVA03G01990 ONIVA03G02010 ONIVA03G02060
ONIVA03G02110 ONIVA03G02120 ONIVA03G02150 ONIVA03G02310 ONIVA03G02390 ONIVA03G02400 ONIVA03G02420 ONIVA03G02440 ONIVA03G02450 ONIVA03G02460 ONIVA03G02470 ONIVA03G02490 ONIVA03G02500 ONIVA03G02510 ONIVA03G02600 ONIVA03G02630 ONIVA03G02670 ONIVA03G02680 ONIVA03G02720 ONIVA03G02730 ONIVA03G02780 ONIVA03G02800 ONIVA03G02810 ONIVA03G02920 ONIVA03G02930
ONIVA03G02970 ONIVA03G03070 ONIVA03G03090 ONIVA03G03110 ONIVA03G03130 ONIVA03G03140 ONIVA03G03160 ONIVA03G03170 ONIVA03G03200 ONIVA03G03210 ONIVA03G03220 ONIVA03G03230 ONIVA03G03280 ONIVA03G03290 ONIVA03G03320 ONIVA03G03350 ONIVA03G03390 ONIVA03G03440 ONIVA03G03530 ONIVA03G03550 ONIVA03G03570 ONIVA03G03580 ONIVA03G03610 ONIVA03G03750 ONIVA03G03790
ONIVA03G03800 ONIVA03G03840 ONIVA03G03850 ONIVA03G03870 ONIVA03G03900 ONIVA03G03920 ONIVA03G03930 ONIVA03G03940 ONIVA03G04020 ONIVA03G04040 ONIVA03G04050 ONIVA03G04110 ONIVA03G04130 ONIVA03G04150 ONIVA03G04160 ONIVA03G04240 ONIVA03G04250 ONIVA03G04310 ONIVA03G04320 ONIVA03G04390 ONIVA03G04450 ONIVA03G04600 ONIVA03G04610 ONIVA03G04630 ONIVA03G04640
ONIVA03G04680 ONIVA03G04690 ONIVA03G04700 ONIVA03G04830 ONIVA03G04870 ONIVA03G04980 ONIVA03G05040 ONIVA03G05050 ONIVA03G05090 ONIVA03G05120 ONIVA03G05130 ONIVA03G05140 ONIVA03G05150 ONIVA03G05230 ONIVA03G05240 ONIVA03G05290 ONIVA03G05310 ONIVA03G05320 ONIVA03G05350 ONIVA03G05360 ONIVA03G05400 ONIVA03G05420 ONIVA03G05430 ONIVA03G05440 ONIVA03G05450
ONIVA03G05520 ONIVA03G05530 ONIVA03G05560 ONIVA03G05600 ONIVA03G05740 ONIVA03G05750 ONIVA03G05810 ONIVA03G05830 ONIVA03G05840 ONIVA03G05860 ONIVA03G05880 ONIVA03G05930 ONIVA03G05940 ONIVA03G05950 ONIVA03G05980 ONIVA03G05990 ONIVA03G06000 ONIVA03G06050 ONIVA03G06060 ONIVA03G06110 ONIVA03G06150 ONIVA03G06190 ONIVA03G06220 ONIVA03G06260 ONIVA03G06270
ONIVA03G06290 ONIVA03G06340 ONIVA03G06350 ONIVA03G06370 ONIVA03G06390 ONIVA03G06400 ONIVA03G06410 ONIVA03G06420 ONIVA03G06500 ONIVA03G06530 ONIVA03G06710 ONIVA03G06720 ONIVA03G06730 ONIVA03G06780 ONIVA03G06830 ONIVA03G06880 ONIVA03G06890 ONIVA03G06900 ONIVA03G06910 ONIVA03G06930 ONIVA03G06940 ONIVA03G06970 ONIVA03G06980 ONIVA03G07020 ONIVA03G07050
ONIVA03G07100 ONIVA03G07140 ONIVA03G07160 ONIVA03G07170 ONIVA03G07260 ONIVA03G07320 ONIVA03G07330 ONIVA03G07380 ONIVA03G07420 ONIVA03G07460 ONIVA03G07550 ONIVA03G07570 ONIVA03G07580 ONIVA03G07590 ONIVA03G07670 ONIVA03G07690 ONIVA03G07700 ONIVA03G07710 ONIVA03G07720 ONIVA03G07730 ONIVA03G07750 ONIVA03G07780 ONIVA03G07790 ONIVA03G07850 ONIVA03G07860
ONIVA03G07870 ONIVA03G07880 ONIVA03G07890 ONIVA03G07910 ONIVA03G07940 ONIVA03G07960 ONIVA03G07970 ONIVA03G07990 ONIVA03G08050 ONIVA03G08090 ONIVA03G08100 ONIVA03G08200 ONIVA03G08220 ONIVA03G08320 ONIVA03G08330 ONIVA03G08350 ONIVA03G08390 ONIVA03G08420 ONIVA03G08460 ONIVA03G08470 ONIVA03G08500 ONIVA03G08540 ONIVA03G08560 ONIVA03G08570 ONIVA03G08600
ONIVA03G08640 ONIVA03G08650 ONIVA03G08690 ONIVA03G08760 ONIVA03G08770 ONIVA03G08810 ONIVA03G08850 ONIVA03G08910 ONIVA03G08920 ONIVA03G08980 ONIVA03G08990 ONIVA03G09020 ONIVA03G09040 ONIVA03G09100 ONIVA03G09120 ONIVA03G09130 ONIVA03G09140 ONIVA03G09150 ONIVA03G09180 ONIVA03G09190 ONIVA03G09200 ONIVA03G09210 ONIVA03G09230 ONIVA03G09240 ONIVA03G09260
ONIVA03G09300 ONIVA03G09330 ONIVA03G09350 ONIVA03G09380 ONIVA03G09390 ONIVA03G09400 ONIVA03G09430 ONIVA03G09540 ONIVA03G09550 ONIVA03G09680 ONIVA03G09690 ONIVA03G09720 ONIVA03G09750 ONIVA03G09760 ONIVA03G09770 ONIVA03G09790 ONIVA03G09800 ONIVA03G09820 ONIVA03G09830 ONIVA03G09840 ONIVA03G09850 ONIVA03G09870 ONIVA03G09880 ONIVA03G09900 ONIVA03G09930
ONIVA03G09960 ONIVA03G10030 ONIVA03G10100 ONIVA03G10110 ONIVA03G10120 ONIVA03G10140 ONIVA03G10150 ONIVA03G10180 ONIVA03G10210 ONIVA03G10220 ONIVA03G10240 ONIVA03G10250 ONIVA03G10280 ONIVA03G10300 ONIVA03G10370 ONIVA03G10380 ONIVA03G10400 ONIVA03G10420 ONIVA03G10470 ONIVA03G10500 ONIVA03G10510 ONIVA03G10520 ONIVA03G10530 ONIVA03G10620 ONIVA03G10630
ONIVA03G10670 ONIVA03G10700 ONIVA03G10740 ONIVA03G10750 ONIVA03G10770 ONIVA03G10820 ONIVA03G10850 ONIVA03G10880 ONIVA03G10910 ONIVA03G10920 ONIVA03G10930 ONIVA03G10980 ONIVA03G11000 ONIVA03G11040 ONIVA03G11050 ONIVA03G11060 ONIVA03G11070 ONIVA03G11080 ONIVA03G11090 ONIVA03G11100 ONIVA03G11130 ONIVA03G11200 ONIVA03G11240 ONIVA03G11260 ONIVA03G11270
ONIVA03G11380 ONIVA03G11390 ONIVA03G11420 ONIVA03G11430 ONIVA03G11470 ONIVA03G11510 ONIVA03G11520 ONIVA03G11530 ONIVA03G11540 ONIVA03G11550 ONIVA03G11570 ONIVA03G11590 ONIVA03G11600 ONIVA03G11710 ONIVA03G11720 ONIVA03G11730 ONIVA03G11750 ONIVA03G11820 ONIVA03G11850 ONIVA03G11860 ONIVA03G11900 ONIVA03G11910 ONIVA03G11940 ONIVA03G11950 ONIVA03G12020
ONIVA03G12050 ONIVA03G12080 ONIVA03G12130 ONIVA03G12170 ONIVA03G12220 ONIVA03G12260 ONIVA03G12280 ONIVA03G12300 ONIVA03G12360 ONIVA03G12380 ONIVA03G12390 ONIVA03G12480 ONIVA03G12490 ONIVA03G12510 ONIVA03G12530 ONIVA03G12590 ONIVA03G12620 ONIVA03G12630 ONIVA03G12670 ONIVA03G12730 ONIVA03G12750 ONIVA03G12760 ONIVA03G12770 ONIVA03G12780 ONIVA03G12840
ONIVA03G12910 ONIVA03G12920 ONIVA03G12940 ONIVA03G12950 ONIVA03G12970 ONIVA03G13040 ONIVA03G13080 ONIVA03G13090 ONIVA03G13110 ONIVA03G13160 ONIVA03G13170 ONIVA03G13210 ONIVA03G13270 ONIVA03G13310 ONIVA03G13360 ONIVA03G13400 ONIVA03G13420 ONIVA03G13440 ONIVA03G13450 ONIVA03G13480 ONIVA03G13530 ONIVA03G13540 ONIVA03G13550 ONIVA03G13560 ONIVA03G13570
ONIVA03G13620 ONIVA03G13650 ONIVA03G13700 ONIVA03G13760 ONIVA03G13810 ONIVA03G13850 ONIVA03G13860 ONIVA03G13880 ONIVA03G13890 ONIVA03G13900 ONIVA03G13910 ONIVA03G13940 ONIVA03G13950 ONIVA03G13960 ONIVA03G13970 ONIVA03G14030 ONIVA03G14050 ONIVA03G14070 ONIVA03G14090 ONIVA03G14100 ONIVA03G14110 ONIVA03G14190 ONIVA03G14200 ONIVA03G14240 ONIVA03G14250
ONIVA03G14260 ONIVA03G14300 ONIVA03G14310 ONIVA03G14350 ONIVA03G14370 ONIVA03G14450 ONIVA03G14500 ONIVA03G14530 ONIVA03G14540 ONIVA03G14630 ONIVA03G14680 ONIVA03G14720 ONIVA03G14740 ONIVA03G14820 ONIVA03G14830 ONIVA03G14840 ONIVA03G14860 ONIVA03G14890 ONIVA03G14920 ONIVA03G14960 ONIVA03G14970 ONIVA03G14980 ONIVA03G14990 ONIVA03G15000 ONIVA03G15010
ONIVA03G15020 ONIVA03G15040 ONIVA03G15050 ONIVA03G15080 ONIVA03G15090 ONIVA03G15200 ONIVA03G15210 ONIVA03G15220 ONIVA03G15250 ONIVA03G15280 ONIVA03G15320 ONIVA03G15330 ONIVA03G15340 ONIVA03G15380 ONIVA03G15390 ONIVA03G15410 ONIVA03G15480 ONIVA03G15500 ONIVA03G15520 ONIVA03G15530 ONIVA03G15570 ONIVA03G15590 ONIVA03G15600 ONIVA03G15640 ONIVA03G15650
ONIVA03G15660 ONIVA03G15680 ONIVA03G15690 ONIVA03G15700 ONIVA03G15730 ONIVA03G15750 ONIVA03G15760 ONIVA03G15790 ONIVA03G15830 ONIVA03G15850 ONIVA03G15900 ONIVA03G16010 ONIVA03G16030 ONIVA03G16040 ONIVA03G16050 ONIVA03G16100 ONIVA03G16110 ONIVA03G16150 ONIVA03G16160 ONIVA03G16180 ONIVA03G16190 ONIVA03G16230 ONIVA03G16280 ONIVA03G16310 ONIVA03G16330
ONIVA03G16400 ONIVA03G16410 ONIVA03G16420 ONIVA03G16440 ONIVA03G16530 ONIVA03G16560 ONIVA03G16570 ONIVA03G16580 ONIVA03G16660 ONIVA03G16740 ONIVA03G16770 ONIVA03G16820 ONIVA03G16840 ONIVA03G16870 ONIVA03G16900 ONIVA03G16930 ONIVA03G16980 ONIVA03G16990 ONIVA03G17020 ONIVA03G17030 ONIVA03G17050 ONIVA03G17060 ONIVA03G17080 ONIVA03G17090 ONIVA03G17150
ONIVA03G17210 ONIVA03G17220 ONIVA03G17240 ONIVA03G17260 ONIVA03G17270 ONIVA03G17290 ONIVA03G17340 ONIVA03G17380 ONIVA03G17410 ONIVA03G17450 ONIVA03G17520 ONIVA03G17530 ONIVA03G17540 ONIVA03G17550 ONIVA03G17560 ONIVA03G17570 ONIVA03G17610 ONIVA03G17620 ONIVA03G17630 ONIVA03G17640 ONIVA03G17670 ONIVA03G17700 ONIVA03G17710 ONIVA03G17820 ONIVA03G17850
ONIVA03G17860 ONIVA03G17880 ONIVA03G17970 ONIVA03G17980 ONIVA03G17990 ONIVA03G18000 ONIVA03G18030 ONIVA03G18050 ONIVA03G18060 ONIVA03G18080 ONIVA03G18090 ONIVA03G18110 ONIVA03G18120 ONIVA03G18140 ONIVA03G18150 ONIVA03G18160 ONIVA03G18170 ONIVA03G18190 ONIVA03G18210 ONIVA03G18220 ONIVA03G18230 ONIVA03G18250 ONIVA03G18260 ONIVA03G18280 ONIVA03G18330
ONIVA03G18340 ONIVA03G18410 ONIVA03G18420 ONIVA03G18480 ONIVA03G18490 ONIVA03G18520 ONIVA03G18530 ONIVA03G18540 ONIVA03G18560 ONIVA03G18580 ONIVA03G18650 ONIVA03G18660 ONIVA03G18690 ONIVA03G18710 ONIVA03G18740 ONIVA03G18750 ONIVA03G18770 ONIVA03G18780 ONIVA03G18830 ONIVA03G18840 ONIVA03G18850 ONIVA03G18910 ONIVA03G18920 ONIVA03G18940 ONIVA03G18950
ONIVA03G18960 ONIVA03G18970 ONIVA03G19000 ONIVA03G19080 ONIVA03G19090 ONIVA03G19120 ONIVA03G19130 ONIVA03G19150 ONIVA03G19200 ONIVA03G19220 ONIVA03G19230 ONIVA03G19270 ONIVA03G19290 ONIVA03G19300 ONIVA03G19310 ONIVA03G19380 ONIVA03G19450 ONIVA03G19460 ONIVA03G19470 ONIVA03G19520 ONIVA03G19600 ONIVA03G19680 ONIVA03G19700 ONIVA03G19740 ONIVA03G19760
